Organism: Chitinophaga jiangningensis. Proteins placed by automatic annotation (unreviewed entries).

Member: mannonate dehydratase (EC 4.2.1.8). Genes: uxuA (SAMN05444266_10211, A0A1M6XSY9), uxuA (SAMN05444266_10697, A0A1M7FDJ7)
  D-mannonate = 2-dehydro-3-deoxy-D-gluconate + H2O [RHEA:20097]
Member: glucuronate isomerase (EC 5.3.1.12). Genes: uxaC (SAMN05444266_101357, A0A1M6VTG8), uxaC (SAMN05444266_1161, A0A1M7N2H3)
  aldehydo-D-galacturonate = keto-D-tagaturonate [RHEA:27702]
  D-glucuronate = D-fructuronate [RHEA:13049]

Pathway: pentose and glucuronate interconversion (carbohydrate metabolism) in Chitinophaga jiangningensis.
